Phosphatidylethanolamine biosynthesis in Kribbella antibiotica

Class: Phospholipid metabolism. Proteins placed by automatic annotation (unreviewed entries).

Other members. Genes: E1263_40330 (A0A4R4YIL0)
